Acetyl-CoA biosynthesis in Parafrankia colletiae

Class: Metabolic intermediate biosynthesis. Proteins placed by automatic annotation (unreviewed entries).

Sub-pathway: acetyl-CoA from acetate
Step 1 of 2: acetate kinase (EC 2.7.2.1). Genes: ackA (CC117_10450, A0A1S1RE93)
  acetate + ATP = acetyl phosphate + ADP [RHEA:11352]
